RNA degradation - Microbacterium aurugineum
KEGG pathway maug03018
Organism: Microbacterium aurugineum (Prokaryotes > Bacteria > Actinomycetota > Microbacterium)
The steps and any description are KEGG's general ones. This genome's genes are matched to them by orthology.
Class: Genetic Information Processing > Folding, sorting and degradation

## Genes
- KV397_06700: Rne/Rng family ribonuclease [K08300; EC 3.1.26.12]
- eno (KV397_11220): (GenBank) phosphopyruvate hydratase [K01689; EC 4.2.1.11]
- KV397_09410: polyribonucleotide nucleotidyltransferase [K00962; EC 2.7.7.8]
- KV397_08595: DEAD/DEAH box helicase [K05592; EC 5.6.2.7]
- KV397_11790: DEAD/DEAH box helicase [K03654; EC 5.6.2.4]
- recQ (KV397_14500): (GenBank) DNA helicase RecQ [K03654; EC 5.6.2.4]
- rho (KV397_09830): (GenBank) transcription termination factor Rho [K03628]
- KV397_09350: ribonuclease J [K12574; EC 3.1.-.-]
- dnaK (KV397_00970): (GenBank) molecular chaperone DnaK [K04043]
- groL (KV397_04540): (GenBank) chaperonin GroEL [K04077; EC 5.6.1.7]
- KV397_04335: RNA degradosome polyphosphate kinase [K00937; EC 2.7.4.1]
- ppk2 (KV397_04455): (GenBank) polyphosphate kinase 2 [K22468; EC 2.7.4.34]
- KV397_16940: CCA tRNA nucleotidyltransferase [K00974; EC 2.7.7.72, 3.1.3.-, 3.1.4.-]
